Riboflavin biosynthesis in Microbacterium hydrocarbonoxydans

Class: Cofactor biosynthesis. Proteins placed by automatic annotation (unreviewed entries).

Sub-pathway: 2-hydroxy-3-oxobutyl phosphate from D-ribulose 5-phosphate
Step 1 of 1: 3,4-dihydroxy-2-butanone-4-phosphate synthase (EC 4.1.99.12); GTP cyclohydrolase II (EC 3.5.4.25). Genes: ribBA_2 (RS84_03689, A0A0M2HRB9), ribA (SAMN04489807_2693, A0A1H4P6K7)
  D-ribulose 5-phosphate = (2S)-2-hydroxy-3-oxobutyl phosphate + formate + H(+) [RHEA:18457]
  GTP + 4 H2O = 2,5-diamino-6-hydroxy-4-(5-phosphoribosylamino)-pyrimidine + formate + 2 phosphate + 3 H(+) [RHEA:23704]

Sub-pathway: 5-amino-6-(D-ribitylamino)uracil from GTP
Step 1 of 4: GTP cyclohydrolase II (EC 3.5.4.25). Genes: ribBA_1 (RS84_01654, A0A0M2HSX8), ribA (SAMN04489807_0467, A0A1H4J236)
  GTP + 4 H2O = 2,5-diamino-6-hydroxy-4-(5-phosphoribosylamino)-pyrimidine + formate + 2 phosphate + 3 H(+) [RHEA:23704]
Step 2 of 4: diaminohydroxyphosphoribosylaminopyrimidine deaminase (EC 3.5.4.26); 5-amino-6-(5-phosphoribosylamino)uracil reductase (EC 1.1.1.193). Genes: ribD (RS84_03687, A0A0M2HJV8), SAMN04489807_2691 (A0A1H4P6D0)
  2,5-diamino-6-hydroxy-4-(5-phosphoribosylamino)-pyrimidine + H2O + H(+) = 5-amino-6-(5-phospho-D-ribosylamino)uracil + NH4(+) [RHEA:21868]
  5-amino-6-(5-phospho-D-ribitylamino)uracil + NADP(+) = 5-amino-6-(5-phospho-D-ribosylamino)uracil + NADPH + H(+) [RHEA:17845]

Sub-pathway: riboflavin from 2-hydroxy-3-oxobutyl phosphate and 5-amino-6-(D-ribitylamino)uracil
Step 1 of 2: 6,7-dimethyl-8-ribityllumazine synthase (EC 2.5.1.78). Genes: ribH (RS84_03690, A0A0M2HQ40), ribH (SAMN04489807_2694, A0A1H4P6M4)
  (2S)-2-hydroxy-3-oxobutyl phosphate + 5-amino-6-(D-ribitylamino)uracil = 6,7-dimethyl-8-(1-D-ribityl)lumazine + phosphate + 2 H2O + H(+) [RHEA:26152]
